CTP biosynthesis via de novo pathway in Commensalibacter papalotli (ex Servin-Garciduenas et al. 2014)

Class: Pyrimidine metabolism. Proteins placed by automatic annotation (unreviewed entries).

Sub-pathway: UDP from UMP (UMPK route)
Step 1 of 1: UMP kinase (EC 2.7.4.22). Genes: pyrH (COMX_04500, W7DVB8)
  UMP + ATP = UDP + ADP [RHEA:24400]

Sub-pathway: CTP from UDP
Step 2 of 2: CTP synthase (glutamine hydrolyzing) (EC 6.3.4.2). Genes: pyrG (COMX_03530, W7DX65)
  UTP + L-glutamine + ATP + H2O = CTP + L-glutamate + ADP + phosphate + 2 H(+) [RHEA:26426]
  L-glutamine + H2O = L-glutamate + NH4(+) [RHEA:15889]
  UTP + NH4(+) + ATP = CTP + ADP + phosphate + 2 H(+) [RHEA:16597]
